Organism: Martelella mediterranea DSM 17316 MACL11, genome GCF_002043005.1 (Alphaproteobacteria); 2 of 2 orthologous groups of one pathway present.

- AceA, Isocitrate lyase (COG2224; EC 4.1.3.1): Mame_RS06980 (WP_018065002.1, 428 aa)
  D-threo-isocitrate = glyoxylate + succinate
- AceB, Malate synthase (COG2225; EC 2.3.3.9): Mame_RS04770 (WP_018064892.1, 722 aa)
  glyoxylate + acetyl-CoA + H2O = (S)-malate + CoA + H(+)

Pathway or system: TCA cycle, glyoxylate bypass.
